Organism: Indicator maculatus. Proteins placed by automatic annotation (unreviewed entries).

Sub-pathway: L-methionine from L-homocysteine (MetH route)
Step 1 of 1: methionine synthase (EC 2.1.1.13). Genes: Mtr_1 (INDMAC_R03322, A0A7L1GFL7)
  (6S)-5-methyl-5,6,7,8-tetrahydrofolate + L-homocysteine = (6S)-5,6,7,8-tetrahydrofolate + L-methionine [RHEA:11172]

Not placed at a step:
Other members. Genes: Bhmt (INDMAC_R11233, A0A7L1GL81)

Pathway: L-methionine biosynthesis via de novo pathway (amino-acid biosynthesis) in Indicator maculatus.
